Pathway: Nitrotoluene degradation - Microcoleus vaginatus
KEGG pathway mvag00633
Organism: Microcoleus vaginatus (Prokaryotes > Bacteria > Cyanobacteriota > Microcoleus)
Derived from the reference map by orthology, which does not show that the pathway is active here.
Class: Metabolism > Xenobiotics biodegradation and metabolism

## Reactions
- Trinitrotoluene => 4-Hydroxylamino-2,6-dinitrotoluene. Trinitrotoluene + 2 NADPH + 2 H+ <=> 4-Hydroxylamino-2,6-dinitrotoluene + 2 NADP+ + H2O (R08014, EC 1.-.-.-). Catalysed by N-ethylmaleimide reductase: D0A34_26130.
- Trinitrotoluene => 4-Hydroxylamino-2,6-dinitrotoluene. Trinitrotoluene + 2 NADH + 2 H+ <=> 4-Hydroxylamino-2,6-dinitrotoluene + 2 NAD+ + H2O (R08017, EC 1.-.-.-). Catalysed by N-ethylmaleimide reductase: D0A34_26130.
- Trinitrotoluene => 2-Hydroxylamino-4,6-dinitrotoluene. Trinitrotoluene + 2 NADH + 2 H+ <=> 2-Hydroxylamino-4,6-dinitrotoluene + 2 NAD+ + H2O (R08042, EC 1.-.-.-). Catalysed by N-ethylmaleimide reductase: D0A34_26130.
